UDP-β-L-arabinose biosynthesis I (from UDP-α-D-xylose)

Organism: Oryza punctata
Source: OpunctataCyc enzyme list, placed on PMN pathways by enzyme name (computationally predicted pathway/genome database)

Reactions in order:
1. UDP-α-D-xylose <=> UDP-β-L-arabinopyranose (EC 5.1.3.5; UDP-ARABINOSE-4-EPIMERASE-RXN)
   enzyme: UDP-xylose 4-epimerase, encoded by OPUNC04G22970, OPUNC07G02510, OPUNC08G01850

Genes (3): OPUNC04G22970, OPUNC07G02510, OPUNC08G01850

Identifier: PWY-63
Synonyms: UDP-L-arabinose biosynthesis (de novo synthesis); UDP-L-arabinose biosynthesis I (from UDP-xylose)
Pathway class: UDP-sugar Biosynthesis
Part of: UDP-sugars interconversion
Linked pathways: UDP-α-D-xylose -> UDP-α-D-xylose biosynthesis
Evidence in the reference record: computational

Summary (from the reference record of this pathway):
General Information: L-Arabinose, the 4-epimer of D-xylose, is a monosaccharide found primarily in plants. It is mainly present in cell wall polymers such as pectic (rhamnogalacturonan I, rhamnogalacturonan II) and hemicellulosic (xylan, xyloglucan) components, as well as in the glycosyl-moieties of proteins such as arabinogalactan proteins and extensions [PMID 10517829, 10640355]. Although little is known of the incorporation of arabinose into these polymers or the contribution of the arabinosyl-substituents to the functions of the wall polymers, it has been demonstrated that arabinose-containing polymers are derived from UDP-L-arabinose, the activated sugar used by arabinosyltransferases. The formation of UDP-L-arabinose occurs via two routes: a) the de novo synthesis route (this pathway) involves the epimerisation of UDP-D-xylose by a UDP-D-xylose 4-epimerase, and b) a salvage pathway leading to the formation of UDP-L-arabinose from free arabinose (UDP-β-L-arabinose biosynthesis II (from β-L-arabinose)). Key Notes on the Enzymes: Few UDP-D-xylose 4-epimerases have been described in the literature although this enzymatic activity has been described for several plants [PMID 192218, 192219, 13821949, 5483919]. One has been purified from wheat germ extract. When the enzymatic activity of this enzyme was tested, the reversible conversion of UDP-L-arabinose (UDP-L-Ara) to UDP-D-xylose (UDP-D-Xyl) was achieved with an equilibrium constant of 1.25 [PMID 5483919]. More recently, the Arabidopsis thaliana MUR4 mutant was described which was shown to be affected in its ability to epimerize UDP-D-Xyl to UDP-L-Ara [PMID 10517829, 12566589]. Although the MUR4 protein was expressed in transgenic yeast cells and shown to possess UDP-D-xylose 4-epimerase activity, the corresponding enzyme has not yet been fully purified. Important Note: In cell wall the majority of arabinose is in a furanose, not pyranose, configuration.
